L-cysteine biosynthesis in Streptomyces triticirhizae

Class: Amino-acid biosynthesis. Proteins placed by automatic annotation (unreviewed entries).

Sub-pathway: L-cysteine from L-homocysteine and L-serine
Step 1 of 2: cystathionine beta-synthase (EC 4.2.1.22). Genes: EBN88_02625 (A0A3M2M9S3)
  L-homocysteine + L-serine = L,L-cystathionine + H2O [RHEA:10112]
